A KEGG organism pathway
Organism: Tripterygium wilfordii (thunder duke vine) (Eukaryotes > Plants > Eudicots > Bittersweet family)
The steps and any description are KEGG's general ones. This genome's genes are matched to them by orthology.

Genes:
* 119999850: DNA polymerase lambda [K03512; EC 2.7.7.7, 4.2.99.-]
* 120001034: DNA polymerase lambda-like [K03512; EC 2.7.7.7, 4.2.99.-]
* 120008525: flap endonuclease 1-like isoform X1 [K04799; EC 3.1.-.-]
* 120010930: flap endonuclease 1 [K04799; EC 3.1.-.-]
* 120005338: DNA ligase 4 isoform X1 [K10777; EC 6.5.1.1]
* 119985681: double-strand break repair protein MRE11 [K10865]
* 120013094: DNA repair protein RAD50 [K10866; EC 3.6.-.-]
* 119989873: ATP-dependent DNA helicase 2 subunit KU70 [K10884]
* 120004327: ATP-dependent DNA helicase 2 subunit KU80 [K10885]
* 120013506: DNA repair protein XRCC4-like [K10886]
* 120013508: DNA repair protein XRCC4-like [K10886]

Name of this pathway: Non-homologous end-joining - Tripterygium wilfordii (thunder duke vine)
KEGG pathway twl03450
Class: Genetic Information Processing > Replication and repair
